Steroid biosynthesis - Erigeron canadensis (horseweed)
KEGG pathway ecad00100
Organism: Erigeron canadensis (horseweed) (Eukaryotes > Plants > Eudicots > Daisy family)
The steps and any description are KEGG's general ones. This genome's genes are matched to them by orthology.
Class: Metabolism > Lipid metabolism

Phytosterol biosynthesis, squalene 2,3-epoxide => campesterol/sitosterol (module M00917, complete in this genome):
(1) (S)-2,3-Epoxysqualene <=> Cycloartenol (R03200, EC 5.4.99.8). Catalysed by cycloartenol synthase: 122589354, 122595810.
(2) Cycloartenol => 24-Methylidenecycloartanol. Cycloartenol + S-Adenosyl-L-methionine <=> 24-Methylidenecycloartanol + S-Adenosyl-L-homocysteine (R07481, EC 2.1.1.41). Catalysed by sterol 24-C-methyltransferase: 122595873.
(3) 24-Methylidenecycloartanol => 3beta-Hydroxy-4beta,14alpha-dimethyl-9beta,19-cyclo-5alpha-ergost-24(24(1))-en-4alpha-carboxylate. 24-Methylidenecycloartanol + 6 Ferrocytochrome b5 + 3 Oxygen + 6 H+ <=> 3beta-Hydroxy-4beta,14alpha-dimethyl-9beta,19-cyclo-5alpha-ergost-24(24(1))-en-4alpha-carboxylate + 6 Ferricytochrome b5 + 4 H2O (R12377, EC 1.14.18.10). Catalysed by plant 4,4-dimethylsterol C-4alpha-methyl-monooxygenase: 122585370, 122611201.
(4) 3beta-Hydroxy-4beta,14alpha-dimethyl-9beta,19-cyclo-5alpha-ergost-24(24(1))-en-4alpha-carboxylate => Cycloeucalenone. 3beta-Hydroxy-4beta,14alpha-dimethyl-9beta,19-cyclo-5alpha-ergost-24(24(1))-en-4alpha-carboxylate + NAD+ <=> Cycloeucalenone + NADH + CO2 + H+ (R12371, EC 1.1.1.418). Catalysed by plant 3beta-hydroxysteroid-4alpha-carboxylate 3-dehydrogenase: 122587238, 122600031, 122606208, 122608089.
(5) Cycloeucalenone => Cycloeucalenol. Reaction R12399. No gene is listed for this step.
(6) Cycloeucalenol <=> Obtusifoliol (R03775, EC 5.5.1.9). Catalysed by cycloeucalenol cycloisomerase: 122588625.
(7) Obtusifoliol => 4alpha-Methyl-5alpha-ergosta-8,14,24(28)-trien-3beta-ol. Obtusifoliol + 3 [Reduced NADPH---hemoprotein reductase] + 3 Oxygen <=> 4alpha-Methyl-5alpha-ergosta-8,14,24(28)-trien-3beta-ol + Formate + 3 [Oxidized NADPH---hemoprotein reductase] + 4 H2O (R05731, EC 1.14.14.154). Catalysed by sterol 14alpha-demethylase: 122578423.
(8) 4alpha-Methyl-5alpha-ergosta-8,14,24(28)-trien-3beta-ol => 4alpha-Methylfecosterol. 4alpha-Methyl-5alpha-ergosta-8,14,24(28)-trien-3beta-ol + NADPH + H+ <=> 4alpha-Methylfecosterol + NADP+ (R07483, EC 1.3.1.70). Catalysed by Delta14-sterol reductase: 122583934.
(9) 4alpha-Methylfecosterol <=> 24-Methylenelophenol (R07484, EC 5.3.3.5). Catalysed by cholestenol Delta-isomerase: 122590968.
(10) 24-Methylenelophenol => 24-Ethylidenelophenol. S-Adenosyl-L-methionine + 24-Methylenelophenol <=> S-Adenosyl-L-homocysteine + 24-Ethylidenelophenol (R05776, EC 2.1.1.143). Catalysed by 24-methylenesterol C-methyltransferase: 122578710, 122581889, 122587818.
(11) 24-Ethylidenelophenol => 4alpha-Carboxy-stigmasta-7,24(24(1))-dien-3beta-ol. 24-Ethylidenelophenol + 6 Ferrocytochrome b5 + 3 Oxygen + 6 H+ <=> 4alpha-Carboxy-stigmasta-7,24(24(1))-dien-3beta-ol + 6 Ferricytochrome b5 + 4 H2O (R12379, EC 1.14.18.11). Catalysed by plant 4alpha-monomethylsterol monooxygenase: 122581549, 122607629.
(12) 4alpha-Carboxy-stigmasta-7,24(24(1))-dien-3beta-ol => Avenastenone. 4alpha-Carboxy-stigmasta-7,24(24(1))-dien-3beta-ol + NAD+ <=> Avenastenone + NADH + CO2 + H+ (R12376, EC 1.1.1.418). Catalysed by plant 3beta-hydroxysteroid-4alpha-carboxylate 3-dehydrogenase: 122587238, 122600031, 122606208, 122608089.
(13) Avenastenone => Delta7-Avenasterol. Reaction R12401. No gene is listed for this step.
(14) Delta7-Avenasterol => 5-Dehydroavenasterol. Delta7-Avenasterol + 2 Ferrocytochrome b5 + Oxygen + 2 H+ <=> 5-Dehydroavenasterol + 2 Ferricytochrome b5 + 2 H2O (R07486, EC 1.14.19.20). Catalysed by Delta7-sterol 5-desaturase: 122579677, 122580417, 122585197, 122610167.
(15) 5-Dehydroavenasterol <=> Isofucosterol (R07487, EC 1.3.1.21). Catalysed by 7-dehydrocholesterol reductase: 122595464.
(16) Isofucosterol => beta-Sitosterol. Isofucosterol + NADPH + H+ <=> beta-Sitosterol + NADP+ (R07488, EC 1.3.1.-). Catalysed by Delta24-sterol reductase: 122595527, 122601571.
(17) From the product of step 9: 24-Methylenelophenol => 3beta-Hydroxyergosta-7,24(24(1))-dien-4alpha-carboxylate. 24-Methylenelophenol + 6 Ferrocytochrome b5 + 3 Oxygen + 6 H+ <=> 3beta-Hydroxyergosta-7,24(24(1))-dien-4alpha-carboxylate + 6 Ferricytochrome b5 + 4 H2O (R12378, EC 1.14.18.11). Catalysed by plant 4alpha-monomethylsterol monooxygenase: 122581549, 122607629.
(18) 3beta-Hydroxyergosta-7,24(24(1))-dien-4alpha-carboxylate => Episterone. 3beta-Hydroxyergosta-7,24(24(1))-dien-4alpha-carboxylate + NAD+ <=> Episterone + NADH + CO2 + H+ (R12375, EC 1.1.1.418). Catalysed by plant 3beta-hydroxysteroid-4alpha-carboxylate 3-dehydrogenase: 122587238, 122600031, 122606208, 122608089.
(19) Episterone => Episterol. Reaction R12400. No gene is listed for this step.
(20) Episterol => 5-Dehydroepisterol. Episterol + 2 Ferrocytochrome b5 + Oxygen + 2 H+ <=> 5-Dehydroepisterol + 2 Ferricytochrome b5 + 2 H2O (R07491, EC 1.14.19.20). Catalysed by Delta7-sterol 5-desaturase: 122579677, 122580417, 122585197, 122610167.
(21) 5-Dehydroepisterol <=> 24-Methylenecholesterol (R07492, EC 1.3.1.21). Catalysed by 7-dehydrocholesterol reductase: 122595464.
(22) 24-Methylenecholesterol => Campesterol. 24-Methylenecholesterol + NADPH + H+ <=> Campesterol + NADP+ (R07493, EC 1.3.1.-). Catalysed by Delta24-sterol reductase: 122595527, 122601571.

Cholesterol biosynthesis, FPP => cholesterol (module M00101, partly present):
(1) trans,trans-Farnesyl diphosphate => Presqualene diphosphate. 2 trans,trans-Farnesyl diphosphate <=> Diphosphate + Presqualene diphosphate (R00702, EC 2.5.1.21). Catalysed by farnesyl-diphosphate farnesyltransferase: 122606631, 122610869.
(2) Presqualene diphosphate => Squalene. Presqualene diphosphate + NADPH + H+ <=> Diphosphate + Squalene + NADP+ (R02872, EC 2.5.1.21). Catalysed by farnesyl-diphosphate farnesyltransferase: 122606631, 122610869.
(3) Squalene => (S)-2,3-Epoxysqualene. Squalene + Oxygen + [Reduced NADPH---hemoprotein reductase] <=> (S)-2,3-Epoxysqualene + [Oxidized NADPH---hemoprotein reductase] + H2O (R02874, EC 1.14.14.17). Catalysed by squalene monooxygenase: 122586576, 122590852, 122595218, 122602792.
(4) (S)-2,3-Epoxysqualene => Lanosterol. Reaction R03199. No gene is listed for this step.
(5) Lanosterol => 4,4-Dimethyl-5alpha-cholesta-8,14,24-trien-3beta-ol. Lanosterol + 3 [Reduced NADPH---hemoprotein reductase] + 3 Oxygen <=> 4,4-Dimethyl-5alpha-cholesta-8,14,24-trien-3beta-ol + Formate + 3 [Oxidized NADPH---hemoprotein reductase] + 4 H2O (R05640, EC 1.14.14.154). Catalysed by sterol 14alpha-demethylase: 122578423.
(6) 4,4-Dimethyl-5alpha-cholesta-8,14,24-trien-3beta-ol => 14-Demethyllanosterol. 14-Demethyllanosterol + NADP+ <=> 4,4-Dimethyl-5alpha-cholesta-8,14,24-trien-3beta-ol + NADPH + H+ (R05639, EC 1.3.1.70). Catalysed by Delta14-sterol reductase: 122583934.
(7) 14-Demethyllanosterol => 4alpha-Methylzymosterol-4-carboxylate. Reaction R07509. No gene is listed for this step.
(8) 4alpha-Methylzymosterol-4-carboxylate => 3-Keto-4-methylzymosterol. Reaction R07494. No gene is listed for this step.
(9) 3-Keto-4-methylzymosterol => 4alpha-Methylzymosterol. Reaction R07495. No gene is listed for this step.
(10) 4alpha-Methylzymosterol => 4alpha-Carboxy-5alpha-cholesta-8,24-dien-3beta-ol. Reaction R12403. No gene is listed for this step.
(11) 4alpha-Carboxy-5alpha-cholesta-8,24-dien-3beta-ol => Zymosterone. Reaction R12404. No gene is listed for this step.
(12) Zymosterone => Zymosterol. Reaction R12405. No gene is listed for this step.
(13) Zymosterol <=> 5alpha-Cholest-8-en-3beta-ol. Zymosterol + NADPH + H+ <=> 5alpha-Cholest-8-en-3beta-ol + NADP+ (R07498, EC 1.3.1.72). Catalysed by Delta24-sterol reductase: 122595527, 122601571.
(14) 5alpha-Cholest-8-en-3beta-ol => Lathosterol. Lathosterol <=> 5alpha-Cholest-8-en-3beta-ol (R03353, EC 5.3.3.5). Catalysed by cholestenol Delta-isomerase: 122590968.
(15) Lathosterol => 7-Dehydrocholesterol. Lathosterol + 2 Ferrocytochrome b5 + Oxygen + 2 H+ <=> 7-Dehydrocholesterol + 2 Ferricytochrome b5 + 2 H2O (R07215, EC 1.14.19.20). Catalysed by Delta7-sterol 5-desaturase: 122579677, 122580417, 122585197, 122610167.
(16) 7-Dehydrocholesterol => Cholesterol. Cholesterol + NAD+ <=> 7-Dehydrocholesterol + NADH + H+ (R01451, EC 1.3.1.21). Catalysed by 7-dehydrocholesterol reductase: 122595464. Alternatively: Cholesterol + NADP+ <=> 7-Dehydrocholesterol + NADPH + H+ (R01456, EC 1.3.1.21). Catalysed by 7-dehydrocholesterol reductase: 122595464.

Further reactions:
* Zymosterol => Fecosterol. S-Adenosyl-L-methionine + Zymosterol <=> S-Adenosyl-L-homocysteine + Fecosterol (R04427, EC 2.1.1.41). Catalysed by sterol 24-C-methyltransferase: 122595873.
* beta-Sitosterol => Stigmasterol. beta-Sitosterol + NADPH + H+ + Oxygen <=> Stigmasterol + NADP+ + 2 H2O (R07489, EC 1.14.19.41). Catalysed by sterol 22-desaturase: 122593276.
* Episterol => 5,7,24(28)-Ergostatrienol. Episterol + 2 Ferrocytochrome b5 + Oxygen + 2 H+ <=> 5,7,24(28)-Ergostatrienol + 2 Ferricytochrome b5 + 2 H2O (R07505). Catalysed by Delta7-sterol 5-desaturase: 122579677, 122580417, 122585197, 122610167.
* 24-Methylenecholesterol => 24-epi-Campesterol. 24-Methylenecholesterol + NADPH + H+ <=> 24-epi-Campesterol + NADP+ (R11096, EC 1.3.1.-). Catalysed by Delta24-sterol reductase: 122595527, 122601571.
* 24-epi-Campesterol => Brassicasterol. 24-epi-Campesterol + NADPH + H+ + Oxygen <=> Brassicasterol + NADP+ + 2 H2O (R11097, EC 1.14.19.41). Catalysed by sterol 22-desaturase: 122593276.
* Lanosterol <=> 24,25-Dihydrolanosterol. Lanosterol + NADPH + H+ <=> 24,25-Dihydrolanosterol + NADP+ (R03689, EC 1.3.1.72). Catalysed by Delta24-sterol reductase: 122595527, 122601571.
* Lanosterol => 4,4-Dimethyl-5alpha-cholesta-8,14,24-trien-3beta-ol. Lanosterol + 6 Reduced ferredoxin + 6 H+ + 3 Oxygen <=> 4,4-Dimethyl-5alpha-cholesta-8,14,24-trien-3beta-ol + Formate + 6 Oxidized ferredoxin + 4 H2O (R12323, EC 1.14.15.36). Catalysed by sterol 14alpha-demethylase: 122578423.
* 14-Demethyllanosterol <=> 4,4-Dimethyl-5alpha-cholesta-8-en-3beta-ol. 14-Demethyllanosterol + NADPH + H+ <=> 4,4-Dimethyl-5alpha-cholesta-8-en-3beta-ol + NADP+ (R07499, EC 1.3.1.72). Catalysed by Delta24-sterol reductase: 122595527, 122601571.
* Zymosterol <=> 5alpha-Cholesta-7,24-dien-3beta-ol (R04804, EC 5.3.3.5). Catalysed by cholestenol Delta-isomerase: 122590968.
* 7-Dehydrodesmosterol <=> 7-Dehydrocholesterol. 7-Dehydrodesmosterol + NADPH + H+ <=> 7-Dehydrocholesterol + NADP+ (R07507, EC 1.3.1.72). Catalysed by Delta24-sterol reductase: 122595527, 122601571.
* Lathosterol <=> 5alpha-Cholesta-7,24-dien-3beta-ol. Lathosterol + NADP+ <=> 5alpha-Cholesta-7,24-dien-3beta-ol + NADPH + H+ (R05703, EC 1.3.1.72). Catalysed by Delta24-sterol reductase: 122595527, 122601571.
* Cholesterol <=> Desmosterol. Cholesterol + NADP+ <=> Desmosterol + H+ + NADPH (R01457, EC 1.3.1.72). Catalysed by Delta24-sterol reductase: 122595527, 122601571.
* Cholesterol ester => Cholesterol. Cholesterol ester + H2O <=> Cholesterol + Fatty acid (R01462, EC 3.1.1.13). Catalysed by lysosomal acid lipase/cholesteryl ester hydrolase: 122588535, 122596488, 122597506, 122598881, 122601513; TAG lipase / steryl ester hydrolase / phospholipase A2 / LPA acyltransferase: 122582236, 122594377.

Modules complete in this genome:
* Phytosterol biosynthesis, squalene 2,3-epoxide => campesterol/sitosterol (M00917)
